Phenylalanine, tyrosine and tryptophan biosynthesis - Myotis davidii (David's myotis)
KEGG pathway myd00400
Organism: Myotis davidii (David's myotis) (Eukaryotes > Animals > Mammals > Chiroptera)
Projected from a reference pathway through KEGG orthologs, so not all of it need apply to this organism.
Class: Metabolism > Amino acid metabolism

## Reactions
* Phenylpyruvate <=> L-Phenylalanine. L-Phenylalanine + 2-Oxoglutarate <=> Phenylpyruvate + L-Glutamate (R00694, EC 2.6.1.1, 2.6.1.5). Catalysed by tyrosine aminotransferase: TAT (102760497); aspartate aminotransferase, cytoplasmic: GOT1L1 (102758930), GOT1 (102763852); aspartate aminotransferase, mitochondrial: GOT2 (102771748).
* 3-(4-Hydroxyphenyl)pyruvate <=> L-Tyrosine. L-Tyrosine + 2-Oxoglutarate <=> 3-(4-Hydroxyphenyl)pyruvate + L-Glutamate (R00734, EC 2.6.1.1, 2.6.1.5). Catalysed by tyrosine aminotransferase: TAT; aspartate aminotransferase, cytoplasmic: GOT1L1, GOT1; aspartate aminotransferase, mitochondrial: GOT2.
* L-Phenylalanine => Phenylpyruvate. L-Phenylalanine + H2O + Oxygen <=> Phenylpyruvate + Ammonia + Hydrogen peroxide (R00689, EC 1.4.3.2). Catalysed by L-amino-acid oxidase: 102756117.
* L-Phenylalanine => L-Tyrosine. Tetrahydrobiopterin + L-Phenylalanine + Oxygen <=> Dihydrobiopterin + L-Tyrosine + H2O (R01795, EC 1.14.16.1). Catalysed by phenylalanine-4-hydroxylase: PAH (102752111).
* L-Tyrosine => 3-(4-Hydroxyphenyl)pyruvate. L-Tyrosine + H2O + Oxygen <=> 3-(4-Hydroxyphenyl)pyruvate + Ammonia + Hydrogen peroxide (R00729, EC 1.4.3.2). Catalysed by L-amino-acid oxidase: 102756117.
